Phospholipid metabolism in Alistipes shahii WAL 8301

Class: Lipid metabolism. Proteins placed by automatic annotation (unreviewed entries).

Member: acyl phosphate:glycerol-3-phosphate acyltransferase (EC 2.3.1.275). Genes: plsY (AL1_12400, D4ILA2)
  an acyl phosphate + sn-glycerol 3-phosphate = a 1-acyl-sn-glycero-3-phosphate + phosphate [RHEA:34075]
Member: phosphate acyltransferase (EC 2.3.1.274). Genes: plsX (AL1_24210, D4INZ3)
  a fatty acyl-[ACP] + phosphate = an acyl phosphate + holo-[ACP] [RHEA:42292]
